Regulon: Solyc12g007070.1 targets
Species: Solanum lycopersicum
Database: PlantRegMap
Method: promoter scan with the factor's binding motif, no further support

Genes with the motif in their promoter (400):
ABCG33, FEY, FLACCA, HSP17-6, HSP17.4, HSP17.8, HSP21.5A, LecRK-VIII, nhx3, NPR1, PEPC2, rpb2, Solyc00g005140.1, Solyc00g005880.1, Solyc00g007030.1, Solyc00g024670.1, Solyc00g031360.1, Solyc00g031370.1, Solyc00g066150.1, Solyc00g093300.1, Solyc01g006680.2, Solyc01g007840.2, Solyc01g008510.2, Solyc01g009260.1, Solyc01g009510.1,
Solyc01g010760.2, Solyc01g012550.1, Solyc01g012570.1, Solyc01g012600.1, Solyc01g012610.1, Solyc01g012670.1, Solyc01g012680.1, Solyc01g013790.1, Solyc01g013840.1, Solyc01g014160.1, Solyc01g014440.1, Solyc01g014570.1, Solyc01g016480.1, Solyc01g017200.1, Solyc01g017920.1, Solyc01g020190.2, Solyc01g049860.1, Solyc01g057960.1, Solyc01g058640.1, Solyc01g058740.2, Solyc01g066090.1, Solyc01g066100.1, Solyc01g066110.1, Solyc01g066120.1, Solyc01g066690.2,
Solyc01g068020.2, Solyc01g068100.2, Solyc01g073660.2, Solyc01g087070.2, Solyc01g087180.2, Solyc01g087470.2, Solyc01g088150.2, Solyc01g088380.1, Solyc01g088480.2, Solyc01g091270.2, Solyc01g094090.2, Solyc01g094170.2, Solyc01g094490.2, Solyc01g095000.2, Solyc01g095380.1, Solyc01g095850.1, Solyc01g095950.1, Solyc01g096400.2, Solyc01g097190.2, Solyc01g098070.1, Solyc01g098280.2, Solyc01g104620.2, Solyc01g105410.2, Solyc01g106290.2, Solyc01g107790.2,
Solyc01g109100.2, Solyc01g111820.2, Solyc01g112200.2, Solyc01g112310.2, Solyc02g014570.1, Solyc02g021570.1, Solyc02g030610.1, Solyc02g032780.1, Solyc02g036190.1, Solyc02g038700.1, Solyc02g043840.1, Solyc02g062130.2, Solyc02g062720.2, Solyc02g065710.1, Solyc02g066820.1, Solyc02g066860.1, Solyc02g067260.1, Solyc02g067270.1, Solyc02g068110.2, Solyc02g068760.2, Solyc02g068940.1, Solyc02g070140.1, Solyc02g070360.2, Solyc02g070690.1, Solyc02g070740.1,
Solyc02g071650.1, Solyc02g076830.1, Solyc02g079100.2, Solyc02g079860.1, Solyc02g081130.1, Solyc02g081940.2, Solyc02g081960.2, Solyc02g081990.2, Solyc02g082240.1, Solyc02g082380.1, Solyc02g082390.1, Solyc02g082900.2, Solyc02g083000.1, Solyc02g086020.1, Solyc02g086300.2, Solyc02g088650.1, Solyc02g089400.2, Solyc02g089750.2, Solyc02g091130.2, Solyc02g091240.1, Solyc02g091350.2, Solyc02g092030.1, Solyc02g093030.2, Solyc03g006160.1, Solyc03g006350.2,
Solyc03g006430.2, Solyc03g019670.2, Solyc03g025860.2, Solyc03g026010.1, Solyc03g033600.2, Solyc03g042540.1, Solyc03g044870.1, Solyc03g058540.1, Solyc03g078590.1, Solyc03g078650.2, Solyc03g078750.1, Solyc03g081210.1, Solyc03g082490.2, Solyc03g082920.2, Solyc03g083210.2, Solyc03g083920.1, Solyc03g093160.2, Solyc03g093750.1, Solyc03g095600.1, Solyc03g097710.2, Solyc03g098590.2, Solyc03g112220.1, Solyc03g114780.2, Solyc03g115700.2, Solyc03g117610.1,
Solyc03g117880.1, Solyc03g119310.2, Solyc03g120740.1, Solyc03g121010.2, Solyc03g121780.1, Solyc03g123540.2, Solyc04g005540.2, Solyc04g009770.2, Solyc04g011550.2, Solyc04g018230.1, Solyc04g018240.1, Solyc04g024410.1, Solyc04g025470.1, Solyc04g026160.1, Solyc04g050280.1, Solyc04g054190.2, Solyc04g056460.1, Solyc04g064600.1, Solyc04g064780.1, Solyc04g071320.2, Solyc04g071980.2, Solyc04g074280.1, Solyc04g076500.2, Solyc04g076550.2, Solyc04g078420.1,
Solyc04g080890.2, Solyc04g081630.1, Solyc05g005460.2, Solyc05g006290.1, Solyc05g007130.2, Solyc05g007620.1, Solyc05g007810.2, Solyc05g008120.2, Solyc05g008480.2, Solyc05g010610.2, Solyc05g012190.2, Solyc05g012200.2, Solyc05g013550.1, Solyc05g013810.2, Solyc05g014110.2, Solyc05g014120.1, Solyc05g014400.2, Solyc05g015010.2, Solyc05g015450.1, Solyc05g015910.1, Solyc05g021070.1, Solyc05g023990.1, Solyc05g025740.2, Solyc05g026310.2, Solyc05g032830.1,
Solyc05g041370.1, Solyc05g041560.1, Solyc05g046370.1, Solyc05g051220.2, Solyc05g052360.1, Solyc05g052380.1, Solyc05g052420.1, Solyc05g054070.2, Solyc05g055470.2, Solyc06g005270.1, Solyc06g008200.2, Solyc06g008430.1, Solyc06g008440.1, Solyc06g011370.2, Solyc06g036600.1, Solyc06g050160.2, Solyc06g050480.1, Solyc06g051530.1, Solyc06g051560.2, Solyc06g051920.2, Solyc06g051950.2, Solyc06g054230.2, Solyc06g054390.2, Solyc06g059840.2, Solyc06g061140.2,
Solyc06g062650.1, Solyc06g063430.1, Solyc06g064800.1, Solyc06g064890.2, Solyc06g065050.1, Solyc06g065350.2, Solyc06g065360.2, Solyc06g065790.1, Solyc06g069490.2, Solyc06g071710.1, Solyc06g071750.2, Solyc06g072430.1, Solyc06g072920.1, Solyc06g073820.1, Solyc06g074840.2, Solyc06g075780.1, Solyc06g075830.1, Solyc06g076540.1, Solyc06g076940.2, Solyc06g084320.1, Solyc06g084390.2, Solyc06g084540.2, Solyc07g005820.2, Solyc07g006760.2, Solyc07g009340.2,
Solyc07g009550.1, Solyc07g009560.1, Solyc07g017830.1, Solyc07g021100.1, Solyc07g021290.1, Solyc07g021410.1, Solyc07g032490.2, Solyc07g041040.1, Solyc07g041430.1, Solyc07g041520.2, Solyc07g043560.2, Solyc07g043590.2, Solyc07g049210.2, Solyc07g051910.1, Solyc07g052330.1, Solyc07g052620.1, Solyc07g054760.1, Solyc07g055870.2, Solyc07g056510.2, Solyc07g061780.2, Solyc07g062610.2, Solyc07g063960.2, Solyc07g065450.2, Solyc08g005210.2, Solyc08g014070.1,
Solyc08g014160.2, Solyc08g016670.2, Solyc08g016710.1, Solyc08g016770.2, Solyc08g048030.1, Solyc08g048140.1, Solyc08g048510.1, Solyc08g062960.2, Solyc08g066430.1, Solyc08g067530.1, Solyc08g067690.1, Solyc08g074850.1, Solyc08g077300.2, Solyc08g078790.1, Solyc08g078810.1, Solyc08g079700.1, Solyc08g080440.1, Solyc08g081080.2, Solyc08g082410.2, Solyc08g082550.1, Solyc09g005430.1, Solyc09g007670.2, Solyc09g008220.2, Solyc09g008290.2, Solyc09g008770.2,
Solyc09g008970.1, Solyc09g010570.1, Solyc09g010750.1, Solyc09g011080.2, Solyc09g011180.1, Solyc09g018090.1, Solyc09g018810.1, Solyc09g019970.2, Solyc09g055330.1, Solyc09g059740.1, Solyc09g059840.1, Solyc09g072860.1, Solyc09g073010.1, Solyc09g074800.2, Solyc09g075470.2, Solyc09g076040.2, Solyc09g098280.2, Solyc10g005160.1, Solyc10g005330.2, Solyc10g005770.2, Solyc10g006820.2, Solyc10g008420.2, Solyc10g008430.1, Solyc10g008920.1, Solyc10g009100.1,
Solyc10g012370.2, Solyc10g018550.1, Solyc10g036710.1, Solyc10g044470.1, Solyc10g044920.1, Solyc10g045540.1, Solyc10g047040.1, Solyc10g050220.1, Solyc10g054910.1, Solyc10g055120.1, Solyc10g055420.1, Solyc10g055530.1, Solyc10g061950.1, Solyc10g074980.1, Solyc10g078290.1, Solyc10g078930.1, Solyc10g079810.1, Solyc10g080240.1, Solyc10g081150.1, Solyc10g081280.1, Solyc10g081520.1, Solyc10g084170.1, Solyc10g085040.1, Solyc10g085400.1, Solyc11g005240.1,
Solyc11g005380.1, Solyc11g006460.1, Solyc11g006500.1, Solyc11g006750.1, Solyc11g006780.1, Solyc11g007460.1, Solyc11g007560.1, Solyc11g008420.1, Solyc11g012560.1, Solyc11g012770.1, Solyc11g013060.1, Solyc11g016920.1, Solyc11g030680.1, Solyc11g039770.1, Solyc11g042920.1, Solyc11g063640.1, Solyc11g064920.1, Solyc11g066100.1, Solyc11g067160.1, Solyc11g068460.1, Solyc11g069070.1, Solyc11g069150.1, Solyc11g070170.1, Solyc11g071960.1, Solyc12g005090.1,
Solyc12g005660.1, Solyc12g006060.1, Solyc12g010450.1, Solyc12g010610.1, Solyc12g010620.1, Solyc12g014120.1, Solyc12g014430.1, Solyc12g014470.1, Solyc12g027780.1, Solyc12g035690.1, Solyc12g036240.1, Solyc12g038650.1, Solyc12g040360.1, Solyc12g044520.1, Solyc12g044860.1, Solyc12g062650.1, Solyc12g087820.1, Solyc12g087830.1, Solyc12g096430.1, Solyc12g096910.1, Solyc12g099220.1, SRG2, TH1, ubq1-1, vis1
